EMBL GEMs Streptococcus orisratti DSM 15617: Alternate Carbon Metabolism
Organism: Streptococcus orisratti DSM 15617
59 reactions and 42 genes.
The model file names no subsystems; reactions are grouped by the subsystem or pathway that their identifiers have in BiGG, VMH, KEGG or MetaCyc, so a group may be only a fragment of its pathway.

1. 5-dehydro-D-gluconate reductase (5DGLCNR), EC 1.1.1.69
   5-Dehydro-D-gluconate + H+ + NADPH <-> D-Gluconate + NADP+  (cytosol)
   Genes: A3I7_RS0107910

2. Alpha-amylase (AAMYL)
   1,4-alpha-D-glucan -> Maltohexaose  (cytosol)
   Genes: A3I7_RS0104440

3. Amylomaltase (maltohexaose) (AMALT4), EC 2.4.1.25
   Maltose + Maltohexaose -> D-Glucose + Maltoheptaose  (cytosol)
   Genes: malQ

4. Maltodextrin glucosidase (maltoheptaose) (MLTG5), EC 3.2.1.20
   H2O + Maltoheptaose -> D-Glucose + Maltohexaose  (cytosol)
   Genes: dexB or A3I7_RS0112235

5. Maltodextrin glucosidase (maltohexaose) (MLTG4), EC 3.2.1.20
   H2O + Maltohexaose -> D-Glucose + Maltopentaose  (cytosol)
   Genes: dexB or A3I7_RS0112235

6. Amylomaltase (maltopentaose) (AMALT3), EC 2.4.1.25
   Maltose + Maltopentaose -> D-Glucose + Maltohexaose  (cytosol)
   Genes: malQ

7. Maltodextrin phosphorylase (maltohexaose) (MLTP2), EC 2.4.1.1
   Maltohexaose + Phosphate <-> D-Glucose 1-phosphate + Maltopentaose  (cytosol)
   Genes: glgP

8. Maltodextrin phosphorylase (maltopentaose) (MLTP1), EC 2.4.1.1
   Maltopentaose + Phosphate <-> D-Glucose 1-phosphate + Maltotetraose  (cytosol)
   Genes: glgP

9. Maltodextrin phosphorylase (maltoheptaose) (MLTP3), EC 2.4.1.1
   Maltoheptaose + Phosphate <-> D-Glucose 1-phosphate + Maltohexaose  (cytosol)
   Genes: glgP

10. Phosphoglucomutase (PGMT), EC 5.4.2.5
   D-Glucose 1-phosphate <-> D-Glucose 6-phosphate  (cytosol)
   Genes: A3I7_RS0106110 or glmM

11. Alpha,alpha-trehalose-phosphate synthase (UDP-forming) (TRE6PS), EC 2.4.1.15
   D-Glucose 6-phosphate + UDPglucose -> H+ + Alpha,alpha'-Trehalose 6-phosphate + UDP  (cytosol)

12. Trehalose-6-phosphate hydrolase (TRE6PH), EC 3.2.1.93
   H2O + Alpha,alpha'-Trehalose 6-phosphate -> D-Glucose 6-phosphate + D-Glucose  (cytosol)
   Genes: treC

13. UDPglucose--hexose-1-phosphate uridylyltransferase (UGLT), EC 2.7.7.12
   Alpha-D-Galactose 1-phosphate + UDPglucose <-> D-Glucose 1-phosphate + UDPgalactose  (cytosol)

14. UDPglucose 4-epimerase (UDPG4E), EC 5.1.3.2
   UDPglucose <-> UDPgalactose  (cytosol)
   Genes: galE or galE

15. Amylomaltase (maltotetraose) (AMALT2), EC 2.4.1.25
   Maltose + Maltotetraose -> D-Glucose + Maltopentaose  (cytosol)
   Genes: malQ

16. Maltodextrin glucosidase (maltopentaose) (MLTG3), EC 3.2.1.74
   H2O + Maltopentaose -> D-Glucose + Maltotetraose  (cytosol)
   Genes: dexB or A3I7_RS0112235

17. Maltodextrin glucosidase (maltotetraose) (MLTG2)
   H2O + Maltotetraose -> D-Glucose + Maltotriose  (cytosol)
   Genes: dexB or A3I7_RS0112235

18. Amylomaltase (maltotriose) (AMALT1), EC 2.4.1.25
   Maltose + Maltotriose -> D-Glucose + Maltotetraose  (cytosol)
   Genes: malQ

19. Maltodextrin glucosidase (maltotriose) (MLTG1), EC 3.2.1.20
   H2O + Maltotriose -> D-Glucose + Maltose  (cytosol)
   Genes: dexB or A3I7_RS0112235

20. Arbutin 6-phosphate glucohydrolase (AB6PGH), EC 3.2.1.86
   Arbutin 6-phosphate + H2O -> D-Glucose 6-phosphate + Hydroquinone  (cytosol)
   Genes: A3I7_RS0102335 or A3I7_RS0104940

21. Alcohol dehydrogenase (glycerol) (ALCD19), EC 1.1.1.72
   D-Glyceraldehyde + H+ + NADH <-> Glycerol + NAD+  (cytosol)
   Genes: A3I7_RS0112200

22. Glycerol dehydrogenase (GLYCDx), EC 1.1.1.6
   Glycerol + NAD+ -> Dihydroxyacetone + H+ + NADH  (cytosol)
   Genes: A3I7_RS0104055

23. Alcohol dehydrogenase (butanol) (ALCD4), EC 1.1.1, 1.1.1.-
   NAD+ + Butanol <-> Butanal + H+ + NADH  (cytosol)
   Genes: A3I7_RS0112200

24. N-acetyl-D-mannosamine kinase (AMANK), EC 2.7.1.60
   N-Acetyl-D-mannosamine + ATP -> N-Acetyl-D-mannosamine 6-phosphate + ADP + H+  (cytosol)
   Genes: hprK

25. N-acetylmannosamine 6-phosphate epimerase (AMANAPEr), EC 5.1.3.9
   N-Acetyl-D-mannosamine 6-phosphate <-> N-Acetyl-D-glucosamine 6-phosphate  (cytosol)

26. N-acetylglucosamine-6-phosphate deacetylase (AGDC), EC 3.5.1.25
   N-Acetyl-D-glucosamine 6-phosphate + H2O -> Acetate + D-Glucosamine 6-phosphate  (cytosol)
   Genes: nagA

27. Glucosamine-6-phosphate deaminase (G6PDA), EC 3.5.99.6
   D-Glucosamine 6-phosphate + H2O -> D-Fructose 6-phosphate + Ammonium  (cytosol)
   Genes: nagB

28. D-fructose 6-phosphate phosphatase (F6PP)
   D-Fructose 6-phosphate + H2O -> D-Fructose + Phosphate  (cytosol)
   Genes: A3I7_RS0104950

29. Hexokinase (D-fructose:ATP) (HEX7), EC 2.7.1.4
   ATP + D-Fructose -> ADP + D-Fructose 6-phosphate + H+  (cytosol)
   Genes: scrK

30. Mannose-6-phosphate isomerase (MAN6PI), EC 5.3.1.8
   D-Mannose 6-phosphate <-> D-Fructose 6-phosphate  (cytosol)
   Genes: manA

31. L-fucose isomerase (ARABDI), EC 5.3.1.3
   D Arabinose <-> D-Ribulose  (cytosol)
   Genes: mutS

32. 6-phospho-beta-glucosidase (BGLA1)
   H2O + 6pgg c -> D-Glucose 6-phosphate + D-Glucose  (cytosol)
   Genes: A3I7_RS0102335

33. Cytidine hydrolase (CYTDH), EC 3.2.2.8
   Cytidine + H2O -> Cytosine + D-Ribose  (cytosol)
   Genes: A3I7_RS0108145

34. Ribokinase (RBK), EC 2.7.1.15
   ATP + D-Ribose -> ADP + H+ + Alpha-D-Ribose 5-phosphate  (cytosol)

35. Phosphopentomutase (PPM), EC 5.4.2, 5.4.2.2, 5.4.2.7
   Alpha-D-Ribose 1-phosphate <-> Alpha-D-Ribose 5-phosphate  (cytosol)
   Genes: A3I7_RS0100805

36. Ribose 5-phosphate phosphatase (R5PP)
   H2O + Alpha-D-Ribose 5-phosphate -> Phosphate + D-Ribose  (cytosol)
   Genes: A3I7_RS0104950

37. Fatty acid oxidation (Butanoyl-CoA ) (FAO4)
   Butanoyl-CoA + FAD + H2O + NAD+ -> Acetoacetyl-CoA + FADH2 + H+ + NADH  (cytosol)

38. Beta-fructofuranosidase (FFSD), EC 3.2.1.26
   H2O + Sucrose 6-phosphate -> D-Fructose + D-Glucose 6-phosphate  (cytosol)
   Genes: A3I7_RS0106420 or A3I7_RS0111550

39. Fructose-1-phosphate kinase (FRUK), EC 2.7.1.56
   ATP + D-Fructose 1-phosphate -> ADP + D-Fructose 1,6-bisphosphate + H+  (cytosol)
   Genes: pfkB

40. Glycerol-3-phosphate dehydrogenase (NADP) (G3PD2), EC 1.1.1.94
   Glycerol 3-phosphate + NADP+ <-> Dihydroxyacetone phosphate + H+ + NADPH  (cytosol)
   Genes: A3I7_RS0107580

41. Tagatose-bisphosphate aldolase (TGBPA), EC 4.1.2.40
   D-Tagatose 1,6-biphosphate <-> Dihydroxyacetone phosphate + Glyceraldehyde 3-phosphate  (cytosol)
   Genes: lacD

42. Glycerol-3-phosphatase (G3PT), EC 3.1.3.21
   Glycerol 3-phosphate + H2O -> Glycerol + Phosphate  (cytosol)
   Genes: A3I7_RS0104950

43. A-galactosidase (melibiose) (GALS3), EC 3.2.1.22
   H2O + Melibiose -> D-Galactose + D-Glucose  (cytosol)
   Genes: A3I7_RS0101430 or A3I7_RS0112235

44. Galactokinase (GALKr), EC 2.7.1.6
   ATP + D-Galactose <-> ADP + Alpha-D-Galactose 1-phosphate + H+  (cytosol)
   Genes: A3I7_RS0101400

45. Galactitol-1-phosphate dehydrogenase (GLTPD), EC 1.1.1.251, 1.1.1.
   Galactitol 1-phosphate + NAD+ <-> H+ + NADH + D-Tagatose 6-phosphate  (cytosol)
   Genes: A3I7_RS0101985

46. Phosphofructokinase (PFK_2), EC 2.7.1.56
   ATP + D-Tagatose 6-phosphate -> ADP + H+ + D-Tagatose 1,6-biphosphate  (cytosol)
   Genes: A3I7_RS0107270 or pfkA

47. Ketoinositol reductase (INOSR)
   Myo-Inositol + NADP+ <-> H+ + NADPH + 2-Inosose  (cytosol)
   Genes: A3I7_RS0102365 or A3I7_RS0102370

48. 2-Oxobutanoate formate lyase (OBTFL), EC 2.3.1.54
   2-Oxobutanoate + CoA -> Formate + Propanoyl-CoA  (cytosol)
   Genes: pflA and pflB

49. Phosphate acetyltransferase (PTA2), EC 2.3.1.8
   Phosphate + Propanoyl-CoA -> CoA + Propanoyl phosphate  (cytosol)
   Genes: pta

50. Propionate kinase (PPAKr), EC 2.7.2.15
   ADP + Propanoyl phosphate <-> ATP + Propionate (n-C3:0)  (cytosol)
   Genes: A3I7_RS0111040

51. Acetate-CoA ligase (ADP-forming) (ACCOAL), EC 6.2.1.13
   ATP + CoA + Propionate (n-C3:0) -> ADP + Phosphate + Propanoyl-CoA  (cytosol)

52. Phosphomannomutase (PMANM), EC 5.4.2.8
   D-Mannose 1-phosphate <-> D-Mannose 6-phosphate  (cytosol)
   Genes: A3I7_RS0104330

53. Mannose 6-phosphate phosphatase (MN6PP)
   H2O + D-Mannose 6-phosphate -> D-Mannose + Phosphate  (cytosol)
   Genes: A3I7_RS0104950

54. Hexokinase (D-mannose:ATP) (HEX4), EC 2.7.1.7
   ATP + D-Mannose -> ADP + H+ + D-Mannose 6-phosphate  (cytosol)

55. Phosphopentomutase 2 (deoxyribose) (PPM2), EC 5.4.2.7
   2-Deoxy-D-ribose 1-phosphate <-> 2-Deoxy-D-ribose 5-phosphate  (cytosol)
   Genes: A3I7_RS0100805

56. Deoxyribose-phosphate aldolase (DRPA), EC 4.1.2.4
   2-Deoxy-D-ribose 5-phosphate -> Acetaldehyde + Glyceraldehyde 3-phosphate  (cytosol)
   Genes: deoC

57. Aldehyde dehydrogenase (acetaldehyde, NAD) (ALDD2x), EC 1.2.1.5
   Acetaldehyde + H2O + NAD+ -> Acetate + 2 H+ + NADH  (cytosol)
   Genes: A3I7_RS0104340

58. Sucrose hydrolyzing enzyme (SUCR), EC 3.2.1.48
   H2O + Sucrose -> D-Fructose + D-Glucose  (cytosol)
   Genes: A3I7_RS0106420 or dexB or A3I7_RS0111550

59. Uridine hydrolase (URIH), EC 3.2.2.3
   H2O + Uridine -> D-Ribose + Uracil  (cytosol)
   Genes: A3I7_RS0108145